A KEGG organism pathway
Organism: Anoxybacillus gonensis (Prokaryotes > Bacteria > Bacilli > Anoxybacillus)
Genes are placed on KEGG's reference pathway by orthology. The organism may not use every step.
Only part of this genome's gene assignments is listed here.

Reactions
  1-Acyl-sn-glycerol 3-phosphate => Phosphatidate. Phosphatidate + CoA <=> 1-Acyl-sn-glycerol 3-phosphate + Acyl-CoA (R02241, EC 2.3.1.51). Catalysed by 1-acyl-sn-glycerol-3-phosphate acyltransferase: AFK25_09015.
  Glycerol => sn-Glycerol 3-phosphate. ATP + Glycerol <=> ADP + sn-Glycerol 3-phosphate (R00847, EC 2.7.1.30). Catalysed by glycerol kinase: glpK (AFK25_06990).
  Acyl phosphate + sn-Glycerol 3-phosphate => 1-Acyl-sn-glycerol 3-phosphate. Acyl phosphate + sn-Glycerol 3-phosphate <=> 1-Acyl-sn-glycerol 3-phosphate + Orthophosphate (R12241, EC 2.3.1.275). Catalysed by acyl phosphate:glycerol-3-phosphate acyltransferase: AFK25_07205.
  1,2-Diacyl-sn-glycerol => Phosphatidate. ATP + 1,2-Diacyl-sn-glycerol <=> ADP + Phosphatidate (R02240, EC 2.7.1.107). Catalysed by diacylglycerol kinase (ATP): AFK25_01500, AFK25_06645.
  1,2-Diacyl-sn-glycerol => 3-D-Glucosyl-1,2-diacylglycerol. UDP-glucose + 1,2-Diacyl-sn-glycerol <=> UDP + 3-D-Glucosyl-1,2-diacylglycerol (R02689, EC 2.4.1.315). Catalysed by processive 1,2-diacylglycerol beta-glucosyltransferase: AFK25_01050.
  3-D-Glucosyl-1,2-diacylglycerol => Diglucosyldiacylglycerol. 3-D-Glucosyl-1,2-diacylglycerol + UDP-glucose <=> Diglucosyldiacylglycerol + UDP (R04377, EC 2.4.1.315). Catalysed by processive 1,2-diacylglycerol beta-glucosyltransferase: AFK25_01050.
  Diglucosyldiacylglycerol => Glycerophosphoglycoglycerolipid. Phosphatidylglycerol + Diglucosyldiacylglycerol <=> 1,2-Diacyl-sn-glycerol + Glycerophosphoglycoglycerolipid (R05081, EC 2.7.8.20). Catalysed by lipoteichoic acid synthase: AFK25_10075.
  Digalactosyl-diacylglycerol => 1,2-Diacyl-3-beta-D-galactosyl-sn-glycerol. Digalactosyl-diacylglycerol + H2O <=> 1,2-Diacyl-3-beta-D-galactosyl-sn-glycerol + D-Galactose (R04470, EC 3.2.1.22). Catalysed by alpha-galactosidase: AFK25_11485.
  alpha-Kojibiosyldiacylglycerol => Glycerophosphoglycoglycerolipid. Phosphatidylglycerol + alpha-Kojibiosyldiacylglycerol <=> 1,2-Diacyl-sn-glycerol + Glycerophosphoglycoglycerolipid (R10849, EC 2.7.8.20). Catalysed by lipoteichoic acid synthase: AFK25_10075.
  D-Glyceraldehyde <=> D-Glycerate. D-Glyceraldehyde + NAD+ + H2O <=> D-Glycerate + NADH + H+ (R01752, EC 1.2.1.3). Catalysed by aldehyde dehydrogenase (NAD+): AFK25_01430.
  D-Glycerate => 2-Phospho-D-glycerate. D-Glycerate + ATP <=> 2-Phospho-D-glycerate + ADP (R08572, EC 2.7.1.165). Catalysed by glycerate 2-kinase: AFK25_08635.
  Acyl-[acyl-carrier protein] => Acyl phosphate. Acyl-[acyl-carrier protein] + Orthophosphate <=> Acyl phosphate + Acyl-carrier protein (R12240, EC 2.3.1.274). Catalysed by phosphate acyltransferase: AFK25_05505.

Name of this pathway: Glycerolipid metabolism - Anoxybacillus gonensis
KEGG pathway agn00561
Class: Metabolism > Lipid metabolism
